N-glycan degradation in Periconia macrospinosa

Class: Glycan metabolism. Proteins placed by automatic annotation (unreviewed entries).

Other members. Genes: DM02DRAFT_578604 (A0A2V1EEH9)
